MapMan bin: Protein biosynthesis > ribosome biogenesis > small ribosomal subunit (SSU) > SSU proteome > component eS4
Species: Chenopodium quinoa
Database: MapMan bin assignment (MapMan store resource 546)
Identifier: 17.1.3.1.4
Parent bin: Protein biosynthesis > ribosome biogenesis > small ribosomal subunit (SSU) > SSU proteome

Genes assigned to this bin (4):
- aur62023973-ra
- aur62030515-ra
- aur62030778-ra
- aur62031771-ra
